Phytohormone action > abscisic acid > biosynthesis > xanthoxin oxidase (ABA2)
Allium sativum, MapMan bin assignment (PLAZA 5.0)

Identifier: 11.1.1.5
Parent bin: Phytohormone action > abscisic acid > biosynthesis

Genes assigned to this bin (1):
- Asa4G02101
